Type VII secretion system in Phyllobacterium zundukense Tri-48 RCAM 03910

Genome GCF_002764115.1 (Alphaproteobacteria); 1 of 11 orthologous groups present.

- EccA, AAA family ATPase, includes type VII secretion system ATPase EccA (COG1223): BLM14_RS28010 (WP_100003312.1, 333 aa)
Not found in this genome: EccB (COG6049), EccC (COG6062), EccE (COG6050), EspE (COG6052), EspF (COG6053), EspG (COG6054), EspH (COG6055), EspJ (COG6056), EspK (COG6057), EssA (COG6051)
